# Caprolactam degradation - Pseudomonas tohonis
KEGG pathway ptw00930
Organism: Pseudomonas tohonis (Prokaryotes > Bacteria > other Gammaproteobacteria > Pseudomonas)
The steps and any description are KEGG's general ones. This genome's genes are matched to them by orthology.
Class: Metabolism > Xenobiotics biodegradation and metabolism

## Reactions
epsilon-Caprolactone => 6-Hydroxyhexanoic acid. epsilon-Caprolactone + H2O <=> 6-Hydroxyhexanoic acid (R03751, EC 3.1.1.83). Catalysed by epsilon-lactone hydrolase: TUM18999_23420.
5-Carboxy-2-pentenoyl-CoA => (3S)-3-Hydroxyadipyl-CoA. 5-Carboxy-2-pentenoyl-CoA + H2O <=> (3S)-3-Hydroxyadipyl-CoA (R06942, EC 4.2.1.17). Catalysed by enoyl-CoA hydratase: paaF (TUM18999_32760), TUM18999_48240; 3-hydroxyacyl-CoA dehydrogenase / enoyl-CoA hydratase / 3-hydroxybutyryl-CoA epimerase: TUM18999_23600; 3-hydroxyacyl-CoA dehydrogenase / enoyl-CoA hydratase / 3-hydroxybutyryl-CoA epimerase / enoyl-CoA isomerase: fadB (TUM18999_18020).
(3S)-3-Hydroxyadipyl-CoA => 3-Oxoadipyl-CoA. (3S)-3-Hydroxyadipyl-CoA + NAD+ <=> 3-Oxoadipyl-CoA + NADH + H+ (R06941, EC 1.1.1.35). Catalysed by 3-hydroxyacyl-CoA dehydrogenase / enoyl-CoA hydratase / 3-hydroxybutyryl-CoA epimerase: TUM18999_23600; 3-hydroxyacyl-CoA dehydrogenase / enoyl-CoA hydratase / 3-hydroxybutyryl-CoA epimerase / enoyl-CoA isomerase: fadB.
Cyclohexane => Cyclohexanol. Cyclohexane + Oxygen + NADH + H+ <=> Cyclohexanol + NAD+ + H2O (R06945, EC 1.14.15.3). Catalysed by alkane 1-monooxygenase: alkB2 (TUM18999_38450).
